ecModel_batch_curated (Yeast-Species-GEMs, ec_Dekkera_bruxellensis_GEM): Folate biosynthesis
Organism: Brettanomyces bruxellensis
11 reactions and 7 genes.

reaction | equation | compartment | EC | gene rule | PMID
r_0066: 4-amino-4-deoxychorismate synthase | chorismate + L-glutamine => 4-amino-4-deoxychorismate + L-glutamate | cytoplasm | 2.6.1.85 | Dekkera_bruxellensis@Seq_718 | -
r_0346No1: dihydrofolate synthase (No1) | 7,8-dihydropteroate + ATP + L-glutamate + 0.022878 prot_A0A3F2Y9Z8 => ADP + dihydrofolic acid + H+ + phosphate | cytoplasm | - | A0A3F2Y9Z8_DEKBR | -
r_1031No1: tetrahydrofolate:L-glutamate gamma-ligase (ADP-forming) (No1) | ATP + L-glutamate + THF + 0.00013889 prot_A0A3F2Y8T5 => 5,6,7,8-tetrahydrofolyl-L-glutamic acid + ADP + H+ + phosphate | cytoplasm | - | A0A3F2Y8T5_DEKBR | -
r_1031_REVNo1: tetrahydrofolate:L-glutamate gamma-ligase (ADP-forming) (reversible) (No1) | 5,6,7,8-tetrahydrofolyl-L-glutamic acid + ADP + H+ + phosphate + 0.00013889 prot_A0A3F2Y8T5 => ATP + L-glutamate + THF | cytoplasm | - | A0A3F2Y8T5_DEKBR | -
r_0347: dihydroneopterin aldolase | 7,8-dihydroneopterin => 2-amino-6-(hydroxymethyl)-7,8-dihydropteridin-4-ol + glycolaldehyde | mitochondrion | 2.5.1.15, 2.7.6.3, 4.1.2.25 | A0A3F2XYK0_DEKBR | -
r_0017: 2-amino-4-hydroxy-6-hydroxymethyldihydropteridine diphosphokinase | 2-amino-6-(hydroxymethyl)-7,8-dihydropteridin-4-ol + ATP => (2-amino-4-hydroxy-7,8-dihydropteridin-6-yl)methyl trihydrogen diphosphate + AMP + H+ | mitochondrion | 2.5.1.15, 2.7.6.3, 4.1.2.25 | A0A3F2XYK0_DEKBR | -
r_0351: dihydropteroate synthase | (2-amino-4-hydroxy-7,8-dihydropteridin-6-yl)methyl trihydrogen diphosphate + 4-aminobenzoate => 7,8-dihydropteroate + diphosphate | mitochondrion | 2.5.1.15, 2.7.6.3, 4.1.2.25 | A0A3F2XYK0_DEKBR | -
r_0350: dihydropteroate synthase | 2-amino-6-(hydroxymethyl)-7,8-dihydropteridin-4-ol + 4-aminobenzoate => 7,8-dihydropteroate + H2O | mitochondrion | 2.5.1.15, 2.7.6.3, 4.1.2.25 | A0A3F2XYK0_DEKBR | -
r_0524: GTP cyclohydrolase I | GTP + H2O => 7,8-dihydroneopterin 3'-triphosphate + formate + H+ | cytoplasm | 3.5.4.16 | A0A3F2Y6M8_DEKBR | -
r_0188No1: alkaline phosphatase (dihydroneopterin) (No1) | 7,8-dihydroneopterin 3'-triphosphate + 3 H2O + 9.8155e-09 prot_A0A3F2Y3V0 => 7,8-dihydroneopterin + 2 H+ + 3 phosphate | cytoplasm | - | A0A3F2Y3V0_DEKBR | -
r_0525: GTP cyclohydrolase II | GTP + 3 H2O => 2,5-diamino-4-hydroxy-6-(5-phosphoribosylamino)pyrimidine + diphosphate + formate + 2 H+ | cytoplasm | 3.5.4.25 | A0A3F2XWG9_DEKBR | -

Genes: A0A3F2XYK0_DEKBR, Dekkera_bruxellensis@Seq_718, A0A3F2Y6M8_DEKBR, A0A3F2XWG9_DEKBR, A0A3F2Y3V0_DEKBR, A0A3F2Y9Z8_DEKBR, A0A3F2Y8T5_DEKBR